MapMan bin: DNA damage response > homologous recombination repair (HR) > Smc5-Smc6 complex > NSE1-NSE3-NSE4 subcomplex > Kleisin-like bridging component NSE4
Species: Avicennia marina
Database: MapMan bin assignment (PLAZA 5.0)
Identifier: 14.3.6.2.1
Parent bin: DNA damage response > homologous recombination repair (HR) > Smc5-Smc6 complex > NSE1-NSE3-NSE4 subcomplex

Genes assigned to this bin (2):
- MSTRG.17563
- MSTRG.19901
